Arginine biosynthesis - Sphingobacterium thalpophilum
KEGG pathway stha00220
Organism: Sphingobacterium thalpophilum (Prokaryotes > Bacteria > Bacteroidota > Sphingobacterium)
Genes are placed on KEGG's reference pathway by orthology. The organism may not use every step.
Class: Metabolism > Amino acid metabolism

Arginine biosynthesis, glutamate => acetylcitrulline => arginine (module M00845, partly present):
1) L-Glutamate => N-Acetyl-L-glutamate. Reaction R00259. No gene is listed for this step.
2) N-Acetyl-L-glutamate => N-Acetyl-L-glutamate 5-phosphate. ATP + N-Acetyl-L-glutamate <=> ADP + N-Acetyl-L-glutamate 5-phosphate (R02649, EC 2.7.2.8). Catalysed by acetylglutamate kinase: argB (NCTC11429_01009).
3) N-Acetyl-L-glutamate 5-phosphate => N-Acetyl-L-glutamate 5-semialdehyde. N-Acetyl-L-glutamate 5-semialdehyde + Orthophosphate + NADP+ <=> N-Acetyl-L-glutamate 5-phosphate + NADPH + H+ (R03443, EC 1.2.1.38). Catalysed by N-acetyl-gamma-glutamyl-phosphate reductase: argC (NCTC11429_00973).
4) N-Acetyl-L-glutamate 5-semialdehyde => N-Acetylornithine. N-Acetylornithine + 2-Oxoglutarate <=> N-Acetyl-L-glutamate 5-semialdehyde + L-Glutamate (R02283, EC 2.6.1.11). Catalysed by acetylornithine/N-succinyldiaminopimelate aminotransferase: argD_1 (NCTC11429_01011), argD_3 (NCTC11429_02626).
5) N-Acetylornithine + Carbamoyl phosphate => N-Acetyl-L-citrulline. Reaction R07245. No gene is listed for this step.
6) N-Acetyl-L-citrulline => L-Citrulline. N-Acetyl-L-citrulline + H2O <=> Acetate + L-Citrulline (R09107, EC 3.5.1.16). Catalysed by acetylornithine deacetylase: argE (NCTC11429_01007).
7) L-Citrulline + L-Aspartate => N-(L-Arginino)succinate. ATP + L-Citrulline + L-Aspartate <=> AMP + Diphosphate + N-(L-Arginino)succinate (R01954, EC 6.3.4.5). Catalysed by argininosuccinate synthase: argG (NCTC11429_00974).
8) N-(L-Arginino)succinate => L-Arginine + Fumarate. N-(L-Arginino)succinate <=> Fumarate + L-Arginine (R01086, EC 4.3.2.1). Catalysed by argininosuccinate lyase: argH (NCTC11429_00954).

Ornithine-ammonia cycle (module M00978, partly present):
1) Ammonia => L-Glutamine. ATP + L-Glutamate + Ammonia <=> ADP + Orthophosphate + L-Glutamine (R00253, EC 6.3.1.2). Catalysed by glutamine synthetase: glnA (NCTC11429_04841).
2) L-Glutamine => Carbamoyl phosphate. 2 ATP + L-Glutamine + HCO3- + H2O <=> 2 ADP + Orthophosphate + L-Glutamate + Carbamoyl phosphate (R00575, EC 6.3.5.5). Catalysed by carbamoyl-phosphate synthase large subunit: carB (NCTC11429_00937); carbamoyl-phosphate synthase small subunit: carA (NCTC11429_05088).
3) Carbamoyl phosphate => L-Citrulline. Reaction R01398. No gene is listed for this step.
4) L-Citrulline => N-(L-Arginino)succinate. Reaction R01954 (argG), as in step 7 of module M00845.
5) N-(L-Arginino)succinate => L-Arginine. Reaction R01086 (argH), as in step 8 of module M00845.
6) L-Arginine => CO2 + Ammonia. Reaction R13308. No gene is listed for this step.

Further reactions:
N-Acetylornithine => L-Ornithine. N-Acetylornithine + H2O <=> Acetate + L-Ornithine (R00669, EC 3.5.1.16). Catalysed by acetylornithine deacetylase: argE.
L-Arginine => L-Ornithine + Urea. L-Arginine + H2O <=> L-Ornithine + Urea (R00551, EC 3.5.3.1). Catalysed by arginase: rocF (NCTC11429_04118).
L-Glutamate <=> Ammonia. L-Glutamate + NADP+ + H2O <=> 2-Oxoglutarate + Ammonia + NADPH + H+ (R00248, EC 1.4.1.4). Catalysed by glutamate dehydrogenase (NADP+): gdhA_2 (NCTC11429_04461).
L-Glutamine => Ammonia. L-Glutamine + H2O <=> L-Glutamate + Ammonia (R00256, EC 3.5.1.2, 6.3.5.5). Catalysed by glutaminase: glsA (NCTC11429_04207); carbamoyl-phosphate synthase large subunit: carB; carbamoyl-phosphate synthase small subunit: carA.
Urea => Ammonia + HCO3-. Urea + 2 H2O <=> HCO3- + 2 Ammonia (R13420, EC 3.5.1.5). Catalysed by urease subunit alpha: ureC_1 (NCTC11429_01142), ureC_2 (NCTC11429_05141); urease subunit beta: ureB (NCTC11429_01143), ureA_2 (NCTC11429_05142); urease subunit gamma: ureA_1 (NCTC11429_01144), ureA_3 (NCTC11429_05143).
2-Oxoglutarate => L-Glutamate. L-Aspartate + 2-Oxoglutarate <=> Oxaloacetate + L-Glutamate (R00355, EC 2.6.1.1). Catalysed by aspartate aminotransferase: NCTC11429_02588, aspC (NCTC11429_04720).
